Threonine degradation

Organism: Zea mays ver5
Source: Plant Reactome R-ZMY-1119271; GO: L-threonine catabolic process (GO:0006567)

Inferred computationally, by protein orthology, from the curated rice pathway; names of forms and residue numbers follow that pathway's proteins.

Part of: Amino acid catabolism

Steps (the source gives no order):

Step 1. Methylglyoxal formation from amino acetone
Inputs: aminoacetone [cytosol] + H2O + O2 [cytosol]
Outputs: NH3 [cytosol] + H2O2 [cytosol] + MGXL [cytosol]
Catalysed by: Zm00001eb107350 [cytosol], primary methylamine oxidase activity (EC 1.4.3.21)
Where:
  MGXL = methylglyoxal

Step 2. Threonine to glycine formation
Inputs: L-Thr
Outputs: Gly + CH3CHO
Location: cytosol
Catalysed by: Homologues of Threonine aldolase, L-allo-threonine aldolase activity (EC 4.1.2.49)
Where:
  L-Thr = L-threonine zwitterion
  Gly = glycine zwitterion
  CH3CHO = acetaldehyde
  Homologues of Threonine aldolase = any of Zm00001eb077630, Zm00001eb077640, Zm00001eb426650

Genes (4): Zm00001eb077630, Zm00001eb077640, Zm00001eb107350, Zm00001eb426650